lipoate biosynthesis and incorporation I

Organism: Vitis vinifera
Source: GrapeCyc enzyme list, placed on PMN pathways by enzyme name (computationally predicted pathway/genome database)

Steps:
1. an octanoyl-[acp] + a [lipoyl-carrier protein]-L-lysine => a [lipoyl-carrier protein] N6-octanoyl-L-lysine + a soluble [acyl-carrier protein] + H+ (EC 2.3.1.181; RXN0-947)
   enzyme: octanoyl transferase, encoded by Vitvi07g00204
2. 2 S-adenosyl-L-methionine + a [lipoyl-carrier protein] N6-octanoyl-L-lysine + an [Fe-S] cluster scaffold protein carrying a [4Fe-4S]+2 cluster + 6 H+ + 2 reduced ferredoxin [iron-sulfur] cluster => a [lipoyl-carrier protein]-N6-[(R)-dihydrolipoyl]-L-lysine + 2 5'-deoxyadenosine + 2 L-methionine + an [Fe-S] cluster scaffold protein + 2 S2- + 4 Fe2+ + 2 oxidized ferredoxin [iron-sulfur] cluster (EC 2.8.1.8; RXN0-949)
   enzyme: lipoyl synthase, encoded by Vitvi10g01564, Vitvi10g04274

Genes (3): Vitvi07g00204, Vitvi10g01564, Vitvi10g04274

Identifier: PWY0-501
Pathway class: Lipoate Biosynthesis and Salvage
Linked pathways: an octanoyl-[acp] -> palmitate biosynthesis II (bacteria and plants); an octanoyl-[acp] -> palmitate biosynthesis II (bacteria and plants)
Evidence in the reference record: experimental

Summary (from the reference record of this pathway):
In Arabidopsis, elements of the pathway for lipoate biosynthesis appear to be present in both chloroplasts and mitochondria [PMID 12062419]. Lipoate synthase is found in both of these organelles [PMID 9808738, 12062419]. There is also evidence that octanoyl-ACP is produced in spinach [PMID 1988450] and pea [PMID 10671542].
